Glycolysis in Desulfurococcus amylolyticus 1221n

Genome GCF_000020905.1 (Crenarchaeota); 9 of 18 orthologous groups present.

- Pgi, Glucose-6-phosphate isomerase (COG0166; EC 5.3.1.9): DKAM_RS04815 (WP_012608677.1, 389 aa)
  alpha-D-glucose 6-phosphate = beta-D-fructose 6-phosphate
- RbsK, 6-phosphofructokinase, ribokinase family (COG0524; EC 2.7.1.11): DKAM_RS02930 (WP_157857589.1, 307 aa), DKAM_RS03955 (WP_012608504.1, 308 aa)
  beta-D-fructose 6-phosphate + ATP = beta-D-fructose 1,6-bisphosphate + ADP + H(+)
- FbaB, Fructose bisphosphate aldolase, class IA (COG1830; EC 4.1.2.13): DKAM_RS02935 (WP_012608283.1, 272 aa)
  beta-D-fructose 1,6-bisphosphate = D-glyceraldehyde 3-phosphate + dihydroxyacetone phosphate
- TpiA, Triosephosphate isomerase (COG0149; EC 5.3.1.1): DKAM_RS06070 (WP_012608913.1, 231 aa)
  D-glyceraldehyde 3-phosphate = dihydroxyacetone phosphate
- GapA, Glyceraldehyde-3-phosphate dehydrogenase (COG0057; EC 1.2.1.12): DKAM_RS00890 (WP_012607855.1, 353 aa)
  D-glyceraldehyde 3-phosphate + phosphate + NAD(+) = (2R)-3-phospho-glyceroyl phosphate + NADH + H(+)
- Pgk, 3-phosphoglycerate kinase (COG0126; EC 2.7.2.3): DKAM_RS00885 (WP_193332945.1, 412 aa)
  (2R)-3-phosphoglycerate + ATP = (2R)-3-phospho-glyceroyl phosphate + ADP
- ApgM, Phosphoglycerate mutase, BPG-independent, archaeal type (COG3635; EC 5.4.2.12): DKAM_RS01595 (WP_083757823.1, 424 aa)
  (2R)-2-phosphoglycerate = (2R)-3-phosphoglycerate
- Eno, Enolase (COG0148; EC 4.2.1.11): DKAM_RS07030 (WP_012609107.1, 435 aa)
  (2R)-2-phosphoglycerate = phosphoenolpyruvate + H2O
- PykF, Pyruvate kinase (COG0469; EC 2.7.1.40): DKAM_RS06050 (WP_012608910.1, 474 aa)
  pyruvate + ATP = phosphoenolpyruvate + ADP + H(+)
Not found in this genome: Glk (COG0837), Hxk (COG5026), OxdD (COG2140), PfkA (COG0205), Pfk2 (COG4809), Fba (COG0191), Fba1 (COG3588), GpmA (COG0588), GpmI (COG0696)
